Regulon: 30131.t000011 targets
Species: Ricinus communis
Database: PlantRegMap
Method: promoter motif matches that lie in conserved elements or pass the FunTFBS conservation filter

Targets with a functional binding site (FunTFBS) (21):
29200.t000004, 29596.t000014, 29680.t000049, 29844.t000080, 29848.t000226, 29912.t000153, 29923.t000005, 29923.t000012, 29957.t000049, 29970.t000065, 29991.t000040, 30115.t000064, 30128.t000109, 30128.t000148, 30138.t000157, 30155.t000001, 30169.t000235, 30170.t000519, 30170.t000743, 30174.t000439, 30206.t000038

Targets with a motif in a conserved element (74):
29681.t000071, 29976.t000012, 29827.t000075, 29706.t000013, 27791.t000002, 29945.t000005, 30169.t000032, 29770.t000008, 29780.t000038, 29300.t000002, 29841.t000038, 28859.t000008, 27914.t000018, 30147.t000488, 29726.t000220, 28830.t000011, 30115.t000046, 29660.t000005, 28842.t000008, 29589.t000004, 29485.t000004, 29807.t000009, 30024.t000014, 29835.t000020, 29596.t000031,
30204.t000019, 30190.t000514, 28644.t000022, 29878.t000003, 30143.t000023, 30131.t000351, 29676.t000044, 42076.t000008, 29830.t000027, 30170.t000017, 30128.t000453, 29854.t000028, 28320.t000007, 29751.t000100, 30180.t000025, 29739.t000013, 30138.t000082, 29983.t000031, 29596.t000032, 29813.t000070, 29792.t000009, 30098.t000031, 30156.t000014, 29726.t000050, 30185.t000003,
30131.t000198, 27622.t000008, 28909.t000002, 29584.t000016, 30183.t000024, 30162.t000021, 42076.t000003, 28349.t000002, 30128.t000267, 27482.t000008, 27504.t000011, 28211.t000006, 29588.t000010, 30170.t000446, 29804.t000006, 30138.t000054, 29636.t000037, 29794.t000061, 30170.t000183, 29940.t000009, 30174.t000024, 30076.t000189, 29646.t000061, 29606.t000005
